# Protein modification

Organism: Lonicera japonica
Source: MapMan bin assignment (PLAZA 5.0)

Protein modification > glycosylation (74):
- Lj1A1122T44
- Lj1A1168G72
- Lj1A1183G70
- Lj1A1226T40
- Lj1A206T59
- Lj1A279G19
- Lj1A640T53
- Lj1A640T54
- Lj1A648G45
- Lj1A883T40
- Lj1C573G6
- Lj1C587G1
- Lj1C640G1
- Lj1C648T6
- Lj1C68G8
- Lj1C808G13
- Lj1C931G7
- Lj1P1142T34
- Lj1P796T26
- Lj2A1081T43
- Lj2A272T65
- Lj2A323T71
- Lj2A390G27
- Lj2A443T58
- Lj2A76T77
- Lj2C1126T3
- Lj2C1190T13
- Lj2C447T14
- Lj3A1009G52
- Lj3C913T7
- Lj3C968G10
- Lj4A11G65
- Lj4A470G19
- Lj4A783T82
- Lj4A826T51
- Lj4C115T12
- Lj4C115T14
- Lj4C195G12
- Lj4C6T3
- Lj5A118T77
- Lj5A171G135
- Lj5A171G136
- Lj5A188T38
- Lj5A209T84
- Lj5A24G44
- Lj5C198G20
- Lj5C200G5
- Lj6A294G9
- Lj6A347G37
- Lj6C825T6
- Lj7A407G44
- Lj7A473T46
- Lj7A726G24
- Lj7C662T16
- Lj8A149T49
- Lj8A175T74
- Lj8A44G33
- Lj8A64T49
- Lj8A84T90
- Lj8C595G4
- Lj8C731T10
- Lj8C8T8
- Lj8P135T89
- Lj9A366G76
- Lj9A413T51
- Lj9A457T109
- Lj9A550G69
- Lj9A554T27
- Lj9A618T88
- Lj9A660G60
- Lj9C358T1
- Lj9C541G21
- Lj9C683G9
- Lju41A14G27

Protein modification > methylation (6):
Lj3P847T27, Lj6P708T54, Lj6P714T12, Lj7A634G25, Lj8C262G4, Lj9A610G58

Protein modification > targeting peptide maturation (53):
- Lj1A1069T42
- Lj1A1185T60
- Lj1A950T60
- Lj1A950T61
- Lj1A953G41
- Lj1C1000G16
- Lj1C287G1
- Lj1P1067T11
- Lj1P766T34
- Lj2A311G33
- Lj2A340G21
- Lj2A378G22
- Lj2A547G20
- Lj3A271T30
- Lj3A271T31
- Lj3A277T16
- Lj3A954T66
- Lj3C271G7
- Lj3C277G3
- Lj4A258G27
- Lj4A313G21
- Lj4A49G68
- Lj4A777G65
- Lj4A838T21
- Lj4A839G53
- Lj4C117T4
- Lj4C412G0
- Lj5A208T47
- Lj5A325T77
- Lj5A69T40
- Lj5C102T23
- Lj5C162T4
- Lj6A56G22
- Lj6A781T30
- Lj6P622T45
- Lj7A511G77
- Lj7A580G61
- Lj7A603G63
- Lj7A652G68
- Lj7A652G69
- Lj7A668T77
- Lj7E465T0
- Lj8A144T68
- Lj8A221G67
- Lj8A70T40
- Lj8C221T15
- Lj8C239T3
- Lj8C39T8
- Lj9A29T10
- Lj9A684G46
- Lj9C514G19
- Lju124C17G7
- Lju41A4G62

Protein modification > cysteine disulfide formation (23):
- Lj7C343G9
- Lj3C844G3
- Lj1A192G36
- Lj2A1074G31
- Lj1A1170T29
- Lj1C805G10
- Lj2A933T26
- Lj3A875T61
- Lj5C58T13
- Lj8A130T58
- Lj1C914T5
- Lj4A797T62
- Lj9A358T46
- Lj5A337G17
- Lj4A227T48
- Lj1A784T46
- Lj4A631T32
- Lj2A487G56
- Lj2P933T24
- Lj5A217G90
- Lj6C749G7
- Lj7C291G3
- Lj9C217G8

Protein modification > protein folding (51):
Lj1A137T47, Lj1A5G13, Lj1A755G22, Lj1A755T25, Lj1A850T65, Lj1A92T27, Lj1A955G81, Lj1A984T84, Lj1C1082G15, Lj1C880T10, Lj1C94T2, Lj1P665T25, Lj2A1121G85, Lj2A1121T86, Lj2A143G26, Lj2A352T41, Lj2C1162G12, Lj2C294T20, Lj2C341T3, Lj2C39G10, Lj2C622G16, Lj2C989G2, Lj3A1008G65, Lj3C959T17, Lj4A139G82,
Lj4A217G58, Lj4A73G44, Lj4A883G25, Lj4C811T3, Lj4C880G13, Lj4P797T25, Lj5A155T99, Lj5A156T88, Lj5A181T56, Lj5P127T28, Lj5P184T12, Lj6A831T30, Lj6A840G36, Lj7A257G27, Lj7A544T36, Lj7A591G73, Lj7A718G63, Lj7A97T18, Lj7C528G7, Lj7C573G7, Lj8A180T97, Lj8A82T52, Lj9A360G70, Lj9A392T35, Lj9C572T11,
Lju41A35T60

Protein modification > acetylation (13):
Lj7C617T19, Lj1C127G1, Lj1C913T4, Lj9P415T25, Lj7A435G51, Lj1A47G37, Lj8A616G45, Lj7A716G42, Lj3A886T38, Lj9C506T2, Lj9A641T66, Lj5C63T3, Lj7C576T11

Protein modification > lipidation (41):
- Lj1A1185G61
- Lj1A198T34
- Lj1C935G17
- Lj1E871T2
- Lj1P870T66
- Lj2A1127T50
- Lj2A1128T45
- Lj2A193G48
- Lj2A234G45
- Lj2A487T63
- Lj2P343T23
- Lj4A421T8
- Lj4A665T31
- Lj4A675G47
- Lj5A499T12
- Lj5C224G9
- Lj5C499G2
- Lj6A56T30
- Lj7A514T33
- Lj7A536T7
- Lj7A537T48
- Lj7C438G9
- Lj9A102G3
- Lj9A108T0
- Lj9A704T70
- Lj9A728G22
- Lj9A97G16
- Lj9C588T4
- Lj9C704G6
- Lj9C99G0
- Lju1040C2G10
- Lju1680A2G13
- Lju1680A2G14
- Lju2253A0T6
- Lju357C0G0
- Lju366A0G8
- Lju41A31T33
- Lju41A42G100
- Lju963A1G2
- Lju963A2G3
- Lju963A4G1

Protein modification > phosphorylation (997):
Lj1A1001T55, Lj1A1005T66, Lj1A1012T83, Lj1A1033G61, Lj1A1052T38, Lj1A1058T59, Lj1A1082T64, Lj1A1089G59, Lj1A1136T63, Lj1A113T54, Lj1A1157G77, Lj1A1157G78, Lj1A1158T20, Lj1A1161T61, Lj1A1167T60, Lj1A1173T34, Lj1A1182G77, Lj1A1189T65, Lj1A11T71, Lj1A1201T82, Lj1A1230T59, Lj1A1235G87, Lj1A1238T59, Lj1A129G72, Lj1A131T60,
Lj1A133T34, Lj1A145G56, Lj1A146T73, Lj1A152T49, Lj1A179T62, Lj1A192T40, Lj1A217G36, Lj1A265G35, Lj1A278T69, Lj1A328T31, Lj1A329T68, Lj1A329T70, Lj1A40G74, Lj1A49T61, Lj1A50T85, Lj1A547G38, Lj1A585G39, Lj1A590T43, Lj1A679G19, Lj1A69G69, Lj1A69T72, Lj1A720T31, Lj1A779T44, Lj1A78G30, Lj1A796T38,
Lj1A797T66, Lj1A826T68, Lj1A82T75, Lj1A82T76, Lj1A846T65, Lj1A84T55, Lj1A855T16, Lj1A861T61, Lj1A895T71, Lj1A903T66, Lj1A90T43, Lj1A916G22, Lj1A927G60, Lj1A928T67, Lj1A938T36, Lj1A941T104, Lj1A942T61, Lj1A956T12, Lj1A958T72, Lj1A959T87, Lj1A962T106, Lj1A969T92, Lj1A976T74, Lj1A976T78, Lj1A97T13,
Lj1A984G83, Lj1A986T54, Lj1A987T47, Lj1C1004T7, Lj1C104T3, Lj1C1061G3, Lj1C1082G8, Lj1C1089G4, Lj1C1103G10, Lj1C1151T7, Lj1C1161T14, Lj1C1169T16, Lj1C1189G6, Lj1C1189T14, Lj1C1191T14, Lj1C11G15, Lj1C1204T7, Lj1C1210T6, Lj1C1214T5, Lj1C121T7, Lj1C1228T15, Lj1C1235G12, Lj1C144T5, Lj1C154G8, Lj1C154T1,
Lj1C162T2, Lj1C177T3, Lj1C190G12, Lj1C269G3, Lj1C270T7, Lj1C329T2, Lj1C41T13, Lj1C544G10, Lj1C605T5, Lj1C619T3, Lj1C678T11, Lj1C72T6, Lj1C733T6, Lj1C74T11, Lj1C782G8, Lj1C791T12, Lj1C805G8, Lj1C825G9, Lj1C83T2, Lj1C843G4, Lj1C870G3, Lj1C872T7, Lj1C955G19, Lj1C955G2, Lj1C956G3,
Lj1C978T3, Lj1C985G13, Lj1C990G2, Lj1P1177T78, Lj1P122T14, Lj1P122T42, Lj1P131T15, Lj1P133T13, Lj1P359T16, Lj1P769T13, Lj1P851T21, Lj1P876T16, Lj1P890T26, Lj1P915T26, Lj1P932T14, Lj1P965T18, Lj2A101G53, Lj2A1028T36, Lj2A1030G59, Lj2A1039T66, Lj2A1044T64, Lj2A1069T58, Lj2A106T36, Lj2A1070G73, Lj2A1092G52,
Lj2A1098T92, Lj2A1100G24, Lj2A1104G71, Lj2A1110T56, Lj2A1130T53, Lj2A1147T79, Lj2A1147T81, Lj2A1148G46, Lj2A1167T94, Lj2A1167T97, Lj2A1189G43, Lj2A119T70, Lj2A127G88, Lj2A146T29, Lj2A158G80, Lj2A171T61, Lj2A177G38, Lj2A188T37, Lj2A197G62, Lj2A204T51, Lj2A208G50, Lj2A252T55, Lj2A253T52, Lj2A253T53, Lj2A257T61,
Lj2A269T55, Lj2A279T56, Lj2A302T62, Lj2A311T61, Lj2A314T77, Lj2A325T57, Lj2A329G56, Lj2A329T55, Lj2A358T44, Lj2A365T87, Lj2A377G34, Lj2A421G41, Lj2A451T45, Lj2A458G63, Lj2A46G66, Lj2A484T42, Lj2A498T34, Lj2A501G46, Lj2A507G41, Lj2A52G84, Lj2A533G45, Lj2A54T80, Lj2A560T65, Lj2A562G40, Lj2A568T47,
Lj2A56G90, Lj2A58T93, Lj2A593G33, Lj2A59T43, Lj2A5G38, Lj2A622T65, Lj2A66T61, Lj2A705G48, Lj2A74G73, Lj2A76T82, Lj2A841T16, Lj2A87G48, Lj2A931G21, Lj2A936G15, Lj2A937T30, Lj2A947T45, Lj2A947T46, Lj2A94T57, Lj2A955G24, Lj2A95T45, Lj2A974T33, Lj2A976T51, Lj2A991T88, Lj2A998T25, Lj2C1022G2,
Lj2C1046G7, Lj2C1047T7, Lj2C1063T2, Lj2C1088T10, Lj2C1104T9, Lj2C1121T8, Lj2C1132G7, Lj2C115T8, Lj2C1165T16, Lj2C1183G1, Lj2C125T0, Lj2C132G10, Lj2C157T11, Lj2C168T10, Lj2C175T6, Lj2C191T9, Lj2C227T10, Lj2C243G5, Lj2C257T7, Lj2C25T7, Lj2C263G3, Lj2C286T11, Lj2C293G2, Lj2C293T1, Lj2C302T3,
Lj2C319T11, Lj2C322T7, Lj2C343G11, Lj2C366G13, Lj2C40G8, Lj2C426T0, Lj2C434T10, Lj2C44G8, Lj2C473T2, Lj2C473T3, Lj2C500T13, Lj2C501T12, Lj2C513G4, Lj2C515T5, Lj2C51T4, Lj2C549T2, Lj2C54T5, Lj2C569G2, Lj2C57T8, Lj2C59G4, Lj2C60G8, Lj2C61T0, Lj2C62G6, Lj2C706T8, Lj2C718G0,
Lj2C729T2, Lj2C84T12, Lj2C89T11, Lj2C90T8, Lj2C991T15, Lj2P1018T22, Lj2P1085T14, Lj2P1098T71, Lj2P109T19, Lj2P234T23, Lj2P288T18, Lj2P302T28, Lj2P303T18, Lj2P316T22, Lj3A1005T43, Lj3A1012T65, Lj3A1017G50, Lj3A1020T56, Lj3A1033G51, Lj3A1041T79, Lj3A1041T82, Lj3A1054G81, Lj3A1060T71, Lj3A1068T39, Lj3A1076T33,
Lj3A40T28, Lj3A521T28, Lj3A530T28, Lj3A533T27, Lj3A546T24, Lj3A547T66, Lj3A547T67, Lj3A557T53, Lj3A567T30, Lj3A569T41, Lj3A581T22, Lj3A716T84, Lj3A717T77, Lj3A718T86, Lj3A718T87, Lj3A734T57, Lj3A735T51, Lj3A742T79, Lj3A743G69, Lj3A743T69, Lj3A744T96, Lj3A744T97, Lj3A745G94, Lj3A746T65, Lj3A747T63,
Lj3A747T64, Lj3A748T44, Lj3A749T129, Lj3A749T130, Lj3A751T55, Lj3A812T70, Lj3A813T31, Lj3A819T44, Lj3A829G36, Lj3A840T138, Lj3A846G58, Lj3A861T63, Lj3A871G42, Lj3A880T116, Lj3A897T90, Lj3A897T91, Lj3A908G66, Lj3A934G30, Lj3A939T104, Lj3A940T64, Lj3A941T102, Lj3A942G81, Lj3A946T62, Lj3A952T81, Lj3A967T75,
Lj3A983T63, Lj3A989G51, Lj3C1018T2, Lj3C1024T3, Lj3C1042T15, Lj3C1051T12, Lj3C1061G3, Lj3C1065G6, Lj3C1074T8, Lj3C232T7, Lj3C358T0, Lj3C505G6, Lj3C522G6, Lj3C525T1, Lj3C529T1, Lj3C545T1, Lj3C545T5, Lj3C558G8, Lj3C570T5, Lj3C692G12, Lj3C717T7, Lj3C730G3, Lj3C741T8, Lj3C743G5, Lj3C746T7,
Lj3C748T4, Lj3C749T11, Lj3C750T2, Lj3C837G9, Lj3C840G6, Lj3C883G2, Lj3C889G13, Lj3C912G8, Lj3C920T4, Lj3C922T18, Lj3C932G7, Lj3C939G19, Lj3C946T7, Lj3C968T5, Lj3C976G2, Lj3P1045T36, Lj3P1060T68, Lj3P376T20, Lj3P376T33, Lj3P744T35, Lj3P795T10, Lj3P882T55, Lj3P942T34, Lj3P948T13, Lj3P981T35,
Lj4A0G28, Lj4A114T78, Lj4A114T79, Lj4A121T80, Lj4A128T75, Lj4A129T115, Lj4A139G83, Lj4A151T88, Lj4A155G88, Lj4A160G58, Lj4A161G34, Lj4A17T59, Lj4A190G73, Lj4A199T80, Lj4A208T82, Lj4A218G43, Lj4A225T59, Lj4A237G65, Lj4A237G66, Lj4A243G58, Lj4A246T77, Lj4A268G29, Lj4A291T54, Lj4A34T50, Lj4A377T25,
Lj4A378T24, Lj4A380T37, Lj4A381T23, Lj4A455G36, Lj4A516T35, Lj4A54T44, Lj4A582G47, Lj4A595G17, Lj4A601G4, Lj4A63T84, Lj4A681T42, Lj4A68T49, Lj4A722T68, Lj4A722T69, Lj4A724T55, Lj4A746T58, Lj4A747T60, Lj4A772T27, Lj4A775T64, Lj4A777T64, Lj4A781G92, Lj4A781T93, Lj4A786T49, Lj4A809T56, Lj4A80T29,
Lj4A810T53, Lj4A820G40, Lj4A831G73, Lj4A861T44, Lj4A913T62, Lj4A915T65, Lj4A92G68, Lj4A9T40, Lj4C0G3, Lj4C125T2, Lj4C12G7, Lj4C138T20, Lj4C171T2, Lj4C175G7, Lj4C1T0, Lj4C216T2, Lj4C21T5, Lj4C227T3, Lj4C230G16, Lj4C230T15, Lj4C290G3, Lj4C290T4, Lj4C42T6, Lj4C435G7, Lj4C497G7,
Lj4C502G13, Lj4C61G3, Lj4C689T7, Lj4C703T1, Lj4C804T9, Lj4C80T0, Lj4C816G11, Lj4C83T5, Lj4C896T7, Lj4C97G9, Lj4P370T36, Lj4P599T24, Lj4P599T4, Lj4P648T10, Lj4P655T3, Lj4P661T13, Lj4P662T6, Lj4P666T16, Lj4P667T8, Lj4P791T44, Lj4P862T5, Lj5A107G96, Lj5A107T97, Lj5A116T63, Lj5A117T109,
Lj5A119G35, Lj5A123T50, Lj5A124T63, Lj5A130T69, Lj5A130T71, Lj5A139T81, Lj5A154G73, Lj5A160G54, Lj5A165T81, Lj5A168T99, Lj5A172T84, Lj5A176T60, Lj5A177T63, Lj5A179G80, Lj5A193T103, Lj5A197T60, Lj5A207T76, Lj5A20T30, Lj5A213T91, Lj5A217T98, Lj5A232T97, Lj5A239T88, Lj5A247G17, Lj5A267T75, Lj5A271T97,
Lj5A27T87, Lj5A322T67, Lj5A40T86, Lj5A504G36, Lj5A73T72, Lj5A750T45, Lj5A78T79, Lj5A83G38, Lj5A85T110, Lj5A88T63, Lj5A91T50, Lj5A98T57, Lj5C100G2, Lj5C106T19, Lj5C126T11, Lj5C127T7, Lj5C155G9, Lj5C160T13, Lj5C171T25, Lj5C196T5, Lj5C198G19, Lj5C20T1, Lj5C242G15, Lj5C254T19, Lj5C25T13,
Lj5C260G15, Lj5C26T4, Lj5C33T2, Lj5C343G3, Lj5C346T1, Lj5C36T14, Lj5C370G3, Lj5C41G6, Lj5C46G9, Lj5C48G0, Lj5C534G8, Lj5C54T16, Lj5C59G3, Lj5C750T3, Lj5C765G7, Lj5C797T8, Lj5C96T4, Lj5C97G7, Lj6A255G25, Lj6A265G33, Lj6A292T55, Lj6A329G41, Lj6A335G31, Lj6A336T45, Lj6A338T27,
Lj6A571G46, Lj6A573T89, Lj6A577T89, Lj6A580T27, Lj6A581G47, Lj6A582G75, Lj6A584G37, Lj6A587G51, Lj6A587T55, Lj6A591G46, Lj6A592T70, Lj6A594G80, Lj6A594G82, Lj6A605G77, Lj6A609T81, Lj6A61G39, Lj6A634G39, Lj6A653T75, Lj6A663T87, Lj6A671T61, Lj6A672G26, Lj6A70G33, Lj6A723G47, Lj6A761T52, Lj6A770T44,
Lj6A777T46, Lj6A784T66, Lj6A793T93, Lj6A801T80, Lj6A807T94, Lj6A811T76, Lj6A819T60, Lj6A822G89, Lj6C207T2, Lj6C216T6, Lj6C292G8, Lj6C29T6, Lj6C331T5, Lj6C53G4, Lj6C575T3, Lj6C579G6, Lj6C582G8, Lj6C583G4, Lj6C585G10, Lj6C586G6, Lj6C587T13, Lj6C588G4, Lj6C592G9, Lj6C594T7, Lj6C612G2,
Lj6C617G7, Lj6C634G5, Lj6C665T10, Lj6C668T4, Lj6C671G3, Lj6C682T11, Lj6C689G0, Lj6C690T17, Lj6C692G9, Lj6C700T14, Lj6C700T7, Lj6C701T9, Lj6C707T17, Lj6C754T2, Lj6C761T14, Lj6C763G9, Lj6C769G25, Lj6C793T4, Lj6C794G17, Lj6C797T6, Lj6C824T10, Lj6P619T61, Lj6P697T13, Lj6P724T15, Lj6P730T21,
Lj6P820T56, Lj7A11G39, Lj7A12G16, Lj7A220T36, Lj7A279G23, Lj7A280T33, Lj7A283T26, Lj7A2G68, Lj7A351T51, Lj7A366T77, Lj7A403T63, Lj7A419T38, Lj7A422T36, Lj7A450T51, Lj7A457T40, Lj7A487G35, Lj7A495G54, Lj7A509T110, Lj7A514G30, Lj7A518T103, Lj7A530T85, Lj7A545T104, Lj7A550G17, Lj7A562G18, Lj7A565T27,
Lj7A594T52, Lj7A599T79, Lj7A618T66, Lj7A638T65, Lj7A639G49, Lj7A652T72, Lj7A658T89, Lj7A664G54, Lj7A667G64, Lj7A676T39, Lj7A679G75, Lj7A680G68, Lj7A680T76, Lj7A699T52, Lj7A699T53, Lj7A715T36, Lj7A720T83, Lj7A735T36, Lj7A736G81, Lj7A741T43, Lj7A748T61, Lj7A76T81, Lj7A87T52, Lj7A88T35, Lj7A92G9,
Lj7A9G75, Lj7C13T1, Lj7C13T11, Lj7C13T2, Lj7C15G6, Lj7C256G5, Lj7C272T2, Lj7C275G7, Lj7C302G8, Lj7C370G6, Lj7C380T0, Lj7C382T10, Lj7C418G9, Lj7C443T3, Lj7C447T3, Lj7C450G4, Lj7C469G1, Lj7C470G15, Lj7C488G3, Lj7C495T10, Lj7C54T7, Lj7C556G8, Lj7C593T4, Lj7C597T25, Lj7C599T3,
Lj7C5T4, Lj7C600T4, Lj7C605G14, Lj7C617T22, Lj7C632G19, Lj7C633T5, Lj7C648T14, Lj7C659T7, Lj7C667T4, Lj7C673T9, Lj7C680G16, Lj7C697T11, Lj7C6G0, Lj7C709T6, Lj7C70T8, Lj7C722T4, Lj7C741G3, Lj7C753G1, Lj7C83T14, Lj7P284T10, Lj7P386T31, Lj7P458T21, Lj7P731T7, Lj8A101T43, Lj8A109G77,
Lj8A128T50, Lj8A129G84, Lj8A154G74, Lj8A156T79, Lj8A173T75, Lj8A180G93, Lj8A181T56, Lj8A185T57, Lj8A192T29, Lj8A212T66, Lj8A229T68, Lj8A22T66, Lj8A232G66, Lj8A286G48, Lj8A293T18, Lj8A336G52, Lj8A34G100, Lj8A450G26, Lj8A45T76, Lj8A45T79, Lj8A479G55, Lj8A50G57, Lj8A521T35, Lj8A52T21, Lj8A569T40,
Lj8A570T25, Lj8A587T29, Lj8A601G12, Lj8A610T45, Lj8A705T45, Lj8A734T44, Lj8A79T98, Lj8A84G89, Lj8C100G9, Lj8C100T14, Lj8C107T14, Lj8C109T7, Lj8C115G8, Lj8C136T8, Lj8C145T3, Lj8C146G14, Lj8C157T3, Lj8C159T6, Lj8C168T11, Lj8C179G7, Lj8C184T8, Lj8C201T25, Lj8C217T2, Lj8C220T6, Lj8C237G1,
Lj8C278G8, Lj8C279G6, Lj8C291G5, Lj8C30T4, Lj8C34T11, Lj8C381T1, Lj8C389T2, Lj8C38G16, Lj8C40G3, Lj8C43T13, Lj8C452G1, Lj8C51T16, Lj8C51T5, Lj8C520G6, Lj8C523G15, Lj8C525T1, Lj8C528G1, Lj8C54T8, Lj8C566G1, Lj8C566T5, Lj8C571G7, Lj8C596G10, Lj8C602G10, Lj8C717T5, Lj8C76G7,
Lj8C79G4, Lj8C81T7, Lj8P111T33, Lj8P126T45, Lj8P140T32, Lj8P154T57, Lj8P170T61, Lj9A180G102, Lj9A203G42, Lj9A209T32, Lj9A241G66, Lj9A243G38, Lj9A243T48, Lj9A320T30, Lj9A345T30, Lj9A346T63, Lj9A353T67, Lj9A357G67, Lj9A370G39, Lj9A397G32, Lj9A399G28, Lj9A401T67, Lj9A407T54, Lj9A408T80, Lj9A411G74,
Lj9A421G92, Lj9A436T72, Lj9A441T90, Lj9A444G106, Lj9A445T77, Lj9A450T56, Lj9A467G75, Lj9A468G55, Lj9A468T57, Lj9A477T53, Lj9A485G82, Lj9A490G28, Lj9A492G46, Lj9A493T66, Lj9A517T57, Lj9A521T33, Lj9A525G26, Lj9A539T92, Lj9A544G36, Lj9A547G66, Lj9A550T73, Lj9A552T70, Lj9A578T63, Lj9A583G57, Lj9A584G59,
Lj9A585T58, Lj9A587T95, Lj9A592T70, Lj9A601G38, Lj9A603T44, Lj9A609T66, Lj9A665T31, Lj9A674G33, Lj9A689G41, Lj9A691T49, Lj9A700T91, Lj9A715T27, Lj9A76T22, Lj9A7G34, Lj9A83G55, Lj9A85T83, Lj9A87T100, Lj9A87T102, Lj9A88G66, Lj9C186G10, Lj9C241G7, Lj9C242G2, Lj9C300G14, Lj9C303T10, Lj9C318G10,
Lj9C318T6, Lj9C326T13, Lj9C344T0, Lj9C344T2, Lj9C344T7, Lj9C345T4, Lj9C346G5, Lj9C346T10, Lj9C346T11, Lj9C346T9, Lj9C361T6, Lj9C369G15, Lj9C372T11, Lj9C377T18, Lj9C404T2, Lj9C414T18, Lj9C416T2, Lj9C417T3, Lj9C421T5, Lj9C441G11, Lj9C475G6, Lj9C483T8, Lj9C499T13, Lj9C513T18, Lj9C520G11,
Lj9C540T10, Lj9C543G14, Lj9C572G12, Lj9C573T7, Lj9C582T16, Lj9C587G15, Lj9C609G7, Lj9C611G14, Lj9C624G5, Lj9C661T5, Lj9C666T4, Lj9C670T4, Lj9C697G2, Lj9C706G9, Lj9C707G8, Lj9C70T1, Lj9C710G7, Lj9C720T6, Lj9C724T2, Lj9C82G3, Lj9C87G11, Lj9C88T20, Lj9P440T34, Lj9P443T25, Lj9P492T30,
Lj9P540T65, Lj9P611T20, Lju1225A1T41, Lju1225A2G66, Lju124A23T76, Lju124A33G34, Lju124A37T57, Lju124A40T71, Lju124A7T24, Lju124C29T10, Lju124C36T6, Lju1295C3G7, Lju170A2T8, Lju188A4G52, Lju2039A0T52, Lju220A0G45, Lju237A0T33, Lju2578C0T11, Lju3103A0T34, Lju3549C0G2, Lju3638C0T13, Lju3927A0G50, Lju3927A0T53, Lju3927C0T8, Lju414A4T44,
Lju41A34T47, Lju41A36G54, Lju41A42T103, Lju41C28T22, Lju41C2T8, Lju41C35G6, Lju41C39T6, Lju41C3T12, Lju41C46T24, Lju41C50T13, Lju41C8G7, Lju41C9T1, Lju4319C0G4, Lju470C10G2, Lju470C12G3, Lju50A24G46, Lju50C30T5, Lju50C30T7, Lju551C1T0, Lju583A4T34, Lju99A6T46, Lju99A6T47

Protein modification > ADP-ribosylation (4):
Lj2A980T11 Lj2C1155G3 Lj6C291G1 Lj1C23T18

Protein modification > tyrosine sulfation (2):
Lj1C203G7, Lj2C1024T12

Protein modification > S-nitrosylation (1):
- Lj1C76T18

Protein modification > S-glutathionylation (13):
Lj1A77T23, Lj1C37T0, Lj1C37T12, Lj1P1170T26, Lj1P1200T45, Lj2A1187G51, Lj2C1187T5, Lj3P813T15, Lj6P671T18, Lj6P671T42, Lj6P832T30, Lj7P612T72, Lj8P107T31

Protein modification > hydroxylation (10):
Lj2A485G24, Lj2A485G25, Lj3A807G42, Lj4A17T57, Lj4C225T9, Lj5A217G87, Lj6A666T46, Lj7A87T50, Lju124A18T8, Lju41A28T115

Identifier: 18
Child terms with annotated genes: Protein modification > glycosylation (74); Protein modification > methylation (6); Protein modification > targeting peptide maturation (53); Protein modification > cysteine disulfide formation (23); Protein modification > protein folding (51); Protein modification > acetylation (13); Protein modification > lipidation (41); Protein modification > phosphorylation (997); Protein modification > ADP-ribosylation (4); Protein modification > tyrosine sulfation (2); Protein modification > S-nitrosylation (1); Protein modification > S-glutathionylation (13); Protein modification > hydroxylation (10)
